LPS O-antigen biosynthesis in Yersinia canariae

Class: Bacterial outer membrane biogenesis. Proteins placed by automatic annotation (unreviewed entries).

Member: UDP-N-acetylglucosamine--undecaprenyl-phosphate N-acetylglucosaminephosphotransferase (EC 2.7.8.33). Genes: wecA (F0T03_00870, A0A857ETY7)
  di-trans,octa-cis-undecaprenyl phosphate + UDP-N-acetyl-alpha-D-glucosamine = N-acetyl-alpha-D-glucosaminyl-di-trans,octa-cis-undecaprenyl diphosphate + UMP [RHEA:28090]
